FMN biosynthesis in Luteibacter rhizovicinus DSM 16549

Class: Cofactor biosynthesis. Proteins placed by automatic annotation (unreviewed entries).

Sub-pathway: FMN from riboflavin (ATP route)
Step 1 of 1: riboflavin kinase (EC 2.7.1.26); FAD synthase (EC 2.7.7.2). Genes: BJI69_01460 (A0A0G9H2Z2)
  riboflavin + ATP = FMN + ADP + H(+) [RHEA:14357]
  FMN + ATP + H(+) = FAD + diphosphate [RHEA:17237]
